Exchange and demand reactions in Kosmotoga pacifica SLHLJ1
Subsystem of EMBL GEMs Kosmotoga pacifica SLHLJ1, a genome-scale metabolic model of Kosmotoga pacifica SLHLJ1. It holds 106 reactions.

Boundary reactions, extracellular space, both ways: D-Glucose; H2O; 2-Dehydro-D-gluconate; H+; 2-Oxobutanoate; 2-Phosphoglycolate; L-Leucine; 3'-AMP; 3'-cmp; 3'-GMP; 3-Methylbutanoic acid; 3'-UMP; 4-Aminobenzoate; 4-Hydroxybenzoate; L-Alanine; Chloride; Dextrin; L-Arabinose; Acetoacetate; Acetaldehyde; Phosphate; Ammonium; Aminoimidazole-riboside; D-Alanyl-D-alanine; L-Asparagine; D-Alanine; L-Glutamine; L-Threonine; L-Arginine; Cys-Gly; Maltose; Maltotriose; Starch n=1200 repeat units (300 repeat units amylose, 900 repeat units amylopectin, corresponds to potatoe starch); Amylose (n=300 repeat units, alpha-1,4-glc); Fe3+; L-Lysine; Ornithine; L-Phenylalanine; Potassium; Cellobiose; Methanol; Alpha Methyl D glucoside; Beta Methylglucoside; Butyrate (n-C4:0); Calcium; Catechol; Cellulose (n=6 repeating units); Cellulose (n=4 repeating units); Magnesium; Mn2+; Co2+; Zinc; Succinate; CO2; Cytosine; Cu2+; O2; L-Glutamate; Deoxyribose; Ethanolamine; Fe2+; L-Fucose; D-Galactose; Galactitol; D-Glucuronate; Glycerol 3-phosphate; Glycogen (n=1500 repeat units) (glc alpha 1,4/6 glc); Hydrogen sulfide; 3-hydroxycinnamic acid; L-Histidine; 4-Hydroxyphenylacetate; L-Isoleucine; Indole; Myo-Inositol; Lactose; Laminaribiose; Maltotetraose; D-Mannose; Mannobiose (beta-1,4); Mannotriose (beta-1,4); Mannotetraose; Melibiose; Molybdate; Undecaprenyl-diphospho-N-acetylmuramoyl-(N-acetylglucosamine)-L-ala-D-glu-meso-2,6-diaminopimeloyl-D-ala-D-ala; Undecaprenyl diphosphate; Nitrite; Nitric oxide; Undecaprenyl diphosphate galactose-rhamnose-mannose-abequose-acetyl; O-Phospho-L-serine; Pullulan (n=1200 repeat units, alpha-1,4 and alph-1,6 bounds); L-Tryptophan; L-Valine; Raffinose; Spermidine; D-Ribose; L-Rhamnose; D-Sorbitol; Thiamin; Trehalose; Undecaprenyl phosphate; Uracil; Xylan (12 backbone units, 3 glcur side chain); Xylan (4 backbone units, 1 glcur side chain); Xylan (8 backbone units, 2 glcur side chain).
Boundary reactions, cytosol, leaves the system: 4-Hydroxy-benzyl alcohol; Bis-molybdopterin guanine dinucleotide.